Organism: Sunxiuqinia dokdonensis. Proteins placed by automatic annotation (unreviewed entries).

Sub-pathway: 2-dehydro-3-deoxy-D-gluconate from pectin
Step 1 of 5: pectinesterase (EC 3.1.1.11). Genes: NC99_42280 (A0A0L8V448), NC99_37330 (A0A0L8V4T9)
  [(1->4)-alpha-D-galacturonosyl methyl ester](n) + n H2O = [(1->4)-alpha-D-galacturonosyl](n) + n methanol + n H(+) [RHEA:22380]
Step 4 of 5: 5-dehydro-4-deoxy-D-glucuronate isomerase (EC 5.3.1.17). Genes: kduI (NC99_44770, A0A0L8V3B6)
  5-dehydro-4-deoxy-D-glucuronate = 3-deoxy-D-glycero-2,5-hexodiulosonate [RHEA:23896]

Pathway: pectin degradation (glycan metabolism) in Sunxiuqinia dokdonensis.
